1,4-dihydroxy-2-naphthoate biosynthesis in Natrinema altunense JCM 12890

Class: Quinol/quinone metabolism. Proteins placed by automatic annotation (unreviewed entries).

Sub-pathway: 1,4-dihydroxy-2-naphthoate from chorismate
Step 2 of 7: 2-succinyl-5-enolpyruvyl-6-hydroxy-3-cyclohexene-1-carboxylic-acid synthase (EC 2.2.1.9). Genes: menD (C485_06135, L9ZQB3)
  isochorismate + 2-oxoglutarate + H(+) = 5-enolpyruvoyl-6-hydroxy-2-succinyl-cyclohex-3-ene-1-carboxylate + CO2 [RHEA:25593]
Step 4 of 7: o-succinylbenzoate synthase (EC 4.2.1.113). Genes: menC (C485_06110, L9ZQA8)
  (1R,6R)-6-hydroxy-2-succinyl-cyclohexa-2,4-diene-1-carboxylate = 2-succinylbenzoate + H2O [RHEA:10196]
Step 6 of 7: 1,4-dihydroxy-2-naphthoyl-CoA synthase (EC 4.1.3.36). Genes: menB (C485_06125, L9ZSL2)
  2-succinylbenzoyl-CoA + H(+) = 1,4-dihydroxy-2-naphthoyl-CoA + H2O [RHEA:26562]
